L-threonine biosynthesis in Cellulomonas terrae

Class: Amino-acid biosynthesis. Proteins placed by automatic annotation (unreviewed entries).

Sub-pathway: L-threonine from L-aspartate
Step 1 of 5: aspartate kinase (EC 2.7.2.4). Genes: CTE05_26300 (A0A511JNF1)
  L-aspartate + ATP = 4-phospho-L-aspartate + ADP [RHEA:23776]
Step 2 of 5: aspartate-semialdehyde dehydrogenase (EC 1.2.1.11). Genes: asd (CTE05_26310, A0A511JMB0)
  L-aspartate 4-semialdehyde + phosphate + NADP(+) = 4-phospho-L-aspartate + NADPH + H(+) [RHEA:24284]
Step 3 of 5: homoserine dehydrogenase (EC 1.1.1.3). Genes: CTE05_28920 (A0A511JNA9)
  L-homoserine + NAD(+) = L-aspartate 4-semialdehyde + NADH + H(+) [RHEA:15757]
  L-homoserine + NADP(+) = L-aspartate 4-semialdehyde + NADPH + H(+) [RHEA:15761]
Step 4 of 5: homoserine kinase (EC 2.7.1.39). Genes: thrB (CTE05_28940, A0A511JMU4)
  L-homoserine + ATP = O-phospho-L-homoserine + ADP + H(+) [RHEA:13985]
Step 5 of 5: threonine synthase (EC 4.2.3.1). Genes: CTE05_28930 (A0A511JMZ1)
  O-phospho-L-homoserine + H2O = L-threonine + phosphate [RHEA:10840]
